Citric Acid Cycle in Candidatus Blochmanniella pennsylvanica str. BPEN
Subsystem of KBase model GCF_000011745.1, a genome-scale metabolic model of Candidatus Blochmanniella pennsylvanica str. BPEN. It holds 3 reactions and 5 genes.
The model file names no subsystems; reactions are grouped by the subsystem or pathway that their identifiers have in BiGG, VMH, KEGG or MetaCyc, so a group may be only a fragment of its pathway.

1. fumarate reductase, EC 1.3.99.1
   Fumarate + 2-Demethylmenaquinol 8 <-> Succinate + 2-Demethylmenaquinone 8  (cytosol)
   Genes: BPEN_RS01665 or (BPEN_RS01660 and BPEN_RS01655) or (BPEN_RS01670 and BPEN_RS01665)

2. fumarate reductase, EC 1.3.99.1
   Fumarate + Menaquinol 8 <-> Succinate + Menaquinone 8  (cytosol)
   Genes: BPEN_RS01665 or (BPEN_RS01660 and BPEN_RS01655) or (BPEN_RS01670 and BPEN_RS01665)

3. Malate dehydrogenase (menaquinone 8 as acceptor), EC 1.1.99.16
   L-Malate + Menaquinone 8 -> Oxaloacetate + Menaquinol 8  (cytosol)
   Genes: BPEN_RS02705